A KEGG organism pathway
Organism: Mustela putorius furo (domestic ferret) (Eukaryotes > Animals > Mammals > Carnivora)
Projected from a reference pathway through KEGG orthologs, so not all of it need apply to this organism.

Interactions and regulation (reference wiring, genes placed by orthology)
* 101670362 [MHC2] group (101670362 [MHC2], 101671551 [MHC2], 101673877 [MHC2], 101674777 [MHC2], 101675687 [MHC2], 101677272 [MHC2], 101678035 [MHC2], 101678178 [MHC2], 101682907 [MHC2], 101683191 [MHC2], 101683501 [MHC2], 101684722 [MHC2], 101690706 [MHC2], 101691795 [MHC2], 101692125 [MHC2], 106003441 [MHC2]) activates 101690739 [TRAV]/101686008 [TRBV].
* CD40LG activates CD40.

Genes
* 101670362: MHC class II antigen [K06752]
* 101671551: MHC class II antigen [K06752]
* 101671797: high affinity immunoglobulin epsilon receptor subunit beta-like isoform X1 [K08090]
* IL10 (101672145): interleukin-10 [K05443]
* FCER1A (101672418): high affinity immunoglobulin epsilon receptor subunit alpha [K08089]
* 101673648: high affinity immunoglobulin epsilon receptor subunit beta-like isoform X1 [K08090]
* 101673877: MHC class II antigen [K06752]
* CD40 (101674384): tumor necrosis factor receptor superfamily member 5 [K03160]
* MS4A2 (101674775): high affinity immunoglobulin epsilon receptor subunit beta [K08090]
* 101674777: MHC class II antigen [K06752]
* FCER1G (101675089): high affinity immunoglobulin epsilon receptor subunit gamma [K07983]
* 101675687: MHC class II antigen [K06752]
* 101677272: MHC class II antigen [K06752]
* 101678035: MHC class II antigen [K06752]
* 101678178: MHC class II antigen [K06752]
* 101678790: interleukin 3 [K04736]
* CD40LG (101681499): CD40 ligand [K03161]
* IL9 (101682245): interleukin-9 [K05432]
* 101682907: MHC class II antigen [K06752]
* 101683191: MHC class II antigen [K06752]
* 101683501: MHC class II antigen [K06752]
* 101684722: MHC class II antigen [K06752]
* 101685508: bone marrow proteoglycan [K10786]
* 101686008: T-cell receptor beta chain V region [K10785]
* IL4 (101686417): interleukin-4 [K05430]
* IL13 (101686707): interleukin-13 isoform X1 [K05435]
* TNF (101687148): tumor necrosis factor isoform X1 [K03156]
* IL5 (101688037): interleukin-5 [K05428]
* 101690706: MHC class II antigen [K06752]
* 101690739: T cell receptor alpha chain V region [K10784]
* 101691795: MHC class II antigen [K06752]
* 101692125: MHC class II antigen [K06752]
* EPX (101694450): eosinophil peroxidase [K10788; EC 1.11.1.7]
* 106003441: MHC class II antigen [K06752]

Compounds on the reference map, across all species
Histamine; Prostaglandin D2; Leukotriene C4; 2-Acetyl-1-alkyl-sn-glycero-3-phosphocholine; Leukotriene D4

Name of this pathway: Asthma - Mustela putorius furo (domestic ferret)
KEGG pathway mpuf05310
Class: Human Diseases > Immune disease

Asthma is a complex syndrome with many clinical phenotypes in both adults and children. Its major characteristics include a variable degree of airflow obstruction, bronchial hyperresponsiveness, and airway inflammation. Inhaled allergens encounter antigen presenting cells (APC) that line the airway. Upon recognition of the antigen and activation by APC, naive T cells differentiate into TH2 cells. Activated TH2 stimulate the formation of IgE by B cells. IgE molecules bind to IgE receptors located on mast cells. The crosslinking of mast-cell-bound IgE by allergens leads to the release of biologically active mediators (histamine, leukotrienes) by means of degranulation and, so, to the immediate symptoms of allergy. Mast cells also release chemotactic factors that contribute to the recruitment of inflammatory cells, particularly eosinophils, whose proliferation and differentiation from bone marrow progenitors is promoted by IL-5. The activation of eosinophils leads to release of toxic granules and oxygen free radicals that lead to tissue damage and promote the development of chronic inflammation.

Diseases
* Asthma (H00079)

Related pathways
* Cytokine-cytokine receptor interaction; Cell adhesion molecules; Antigen processing and presentation; JAK-STAT signaling pathway; T cell receptor signaling pathway; B cell receptor signaling pathway; Fc epsilon RI signaling pathway
